GDP-L-fucose biosynthesis via de novo pathway in Ruegeria faecimaris

Class: Nucleotide-sugar biosynthesis. Proteins placed by automatic annotation (unreviewed entries).

Sub-pathway: GDP-L-fucose from GDP-alpha-D-mannose
Step 2 of 2: GDP-L-fucose synthase (EC 1.1.1.271). Genes: fcl (SAMN06265380_11718, A0A521F626)
  GDP-beta-L-fucose + NADP(+) = GDP-4-dehydro-alpha-D-rhamnose + NADPH + H(+) [RHEA:18885]
